Cytokinins 9-N-glucoside biosynthesis

Organism: Avena sativa
Source: Plant Reactome R-ASA-1119375; GO: cytokinin biosynthetic process (GO:0009691)

Inferred computationally, by protein orthology, from the curated rice pathway; names of forms and residue numbers follow that pathway's proteins.

Part of: Hormone signaling, transport, and metabolism

Steps (the source gives no order):

Reaction 1: trans-zeatin+UDP-D-glucose->trans-zeatin-9-N-glucoside+UDP
Equation: trans-zeatin + UDP-Glc => trans-zeatin-9-N-glucoside + UDP
Takes place in: cytosol
Where:
  UDP-Glc = UDP-alpha-D-glucose(2-)
  trans-zeatin-9-N-glucoside = 9-(alpha-D-glucosyl)-trans-zeatin

Reaction 2: dihydrozeatin+UDP-D-glucose->dihydrozeatin-9-N-glucoside+UDP
Equation: dihydrozeatin + UDP-Glc => dihydrozeatin-9-N-glucoside + UDP
Takes place in: cytosol
Where:
  dihydrozeatin-9-N-glucoside = 9-(alpha-D-glucosyl)dihydrozeatin

Reaction 3: isopentenyladenine+UDP-D-glucose->isopentenyladenine-9-N-glucoside+UDP
Equation: isopentenyladenine + UDP-Glc => isopentenyladenine-9-N-glucoside + UDP
Takes place in: cytosol
Enzyme or catalyst: UDP glucosyltransferase, hexosyltransferase activity (EC 2.4.1)
Where:
  isopentenyladenine = N(6)-dimethylallyladenine
  isopentenyladenine-9-N-glucoside = 9-(alpha-D-glucosyl)-N(6)-isopentenyladenine
  UDP glucosyltransferase = any of Homologues of cytokinin-N-glucosyltransferase (LOC_OS07G13800.1), Homologues of cytokinin-N-glucosyltransferase 1 (LOC_OS03G60960.1), Homologues of UDP-glucoronosyl and UDP-glucosyl transferase domain containing protein (LOC_OS07G13770.1), Homologues of flavonol-3-O-glycoside-7-O-glucosyltransferase 1 (LOC_OS01G08090.1)
  Homologues of cytokinin-N-glucosyltransferase (LOC_OS07G13800.1) = any of AVESA.00001b.r3.2Dg0003142, AVESA.00001b.r3.2Ag0000605
  Homologues of cytokinin-N-glucosyltransferase 1 (LOC_OS03G60960.1) = any of AVESA.00001b.r3.7Cg0000287, AVESA.00001b.r3.4Dg0002332, AVESA.00001b.r3.4Ag0001976
  Homologues of UDP-glucoronosyl and UDP-glucosyl transferase domain containing protein (LOC_OS07G13770.1) = any of AVESA.00001b.r3.1Dg0003370, AVESA.00001b.r3.4Ag0002391, AVESA.00001b.r3.4Cg0001129
  Homologues of flavonol-3-O-glycoside-7-O-glucosyltransferase 1 (LOC_OS01G08090.1) = any of AVESA.00001b.r3.3Ag0000568, AVESA.00001b.r3.5Dg0002535, AVESA.00001b.r3.3Dg0000045, AVESA.00001b.r3.5Ag0003034, AVESA.00001b.r3.3Cg0000519, AVESA.00001b.r3.3Cg0000517, AVESA.00001b.r3.3Dg0000046, AVESA.00001b.r3.3Ag0000569

Reaction 4: benzyladenine+UDP-D-glucose->benzyladenine-9-N-glucoside+UDP
Equation: benzyladenine + UDP-Glc => benzyladenine-9-N-glucoside + UDP
Takes place in: cytosol
Where:
  benzyladenine = N-benzyladenine
  benzyladenine-9-N-glucoside = N-benzyl-9-(alpha-D-glucosyl)adenine

Reaction 5: kinetin+UDP-D-glucose->kinetin-9-N-glucoside+UDP
Equation: kinetin + UDP-Glc => kinetin-9-N-glucoside + UDP
Takes place in: cytosol
Where:
  kinetin-9-N-glucoside = 9-(alpha-D-glucosyl)kinetin

Reaction 6: cis-zeatin+UDP-D-glucose->cis-zeatin-9-N-glucoside+UDP
Equation: cis-zeatin + UDP-Glc => cis-zeatin-9-N-glucoside + UDP
Takes place in: cytosol
Where:
  cis-zeatin-9-N-glucoside = 9-(alpha-D-glucosyl)-cis-zeatin

Genes (16): AVESA.00001b.r3.1Dg0003370, AVESA.00001b.r3.2Ag0000605, AVESA.00001b.r3.2Dg0003142, AVESA.00001b.r3.3Ag0000568, AVESA.00001b.r3.3Ag0000569, AVESA.00001b.r3.3Cg0000517, AVESA.00001b.r3.3Cg0000519, AVESA.00001b.r3.3Dg0000045, AVESA.00001b.r3.3Dg0000046, AVESA.00001b.r3.4Ag0001976, AVESA.00001b.r3.4Ag0002391, AVESA.00001b.r3.4Cg0001129, AVESA.00001b.r3.4Dg0002332, AVESA.00001b.r3.5Ag0003034, AVESA.00001b.r3.5Dg0002535, AVESA.00001b.r3.7Cg0000287